358742.4 (emmamglass/ProbioticsAndWomensHealth): Arginine and proline metabolism
Organism: Enterocloster aldenensis
40 reactions and 72 genes.
The model file names no subsystems; reactions are grouped by the subsystem or pathway that their identifiers have in BiGG, VMH, KEGG or MetaCyc, so a group may be only a fragment of its pathway.
Identifiers like mym:A176_004799 are KEGG genes, often of other species, which seem to stand in for this genome's matching genes.

- ATP + L-Arginine <=> Phosphoarginine + ADP + H+ in the cytosol. Atp:L-Arginine Nomega-Phosphotransferase (EC 2.7.3.3), encoded by mym:A176_004799.
- N-Acetylornithine + H2O <=> Ornithine + Acetate in the cytosol. 2-N-acetyl-L-ornithine amidohydrolase (EC 3.5.1.14, 3.5.1.16), encoded by psab:PSAB_13670 or paen:P40081_19225 or rbz:B9057_07555 or cbar:PATL70BA_2441.
- N-Acetyl-L-citrulline + H2O <=> Acetate + Citrulline in the cytosol. N-acetyl-L-citrulline amidohydrolase (EC 3.5.1.16), encoded by psab:PSAB_13670 or paen:P40081_19225 or rbz:B9057_07555 or cbar:PATL70BA_2441.
- Ornithine + Carbamoylphosphate => Phosphate + H+ + Citrulline in the cytosol. Carbamoyl-phosphate:L-ornithine carbamoyltransferase (EC 2.1.3.3), encoded by pmic:NW74_01345 or eyy:EGYY_02300 or ccha:ELD05_04980 or tli:Tlie_1727 or lacy:A4V08_05400 or kcr:Kcr_0501 or rgn:RGna_12855.
- Ornithine => L-Proline + NH3 in the cytosol. L-Ornithine Ammonia-Lyase (Cyclizing; L-Proline-Forming) (EC 4.3.1.12), encoded by toc:Toce_0467 or raq:Rahaq2_2423.
- L-Proline + NADP <=> 1-Pyrroline-5-carboxylate + NADPH + 2 H+ in the cytosol. 1-pyrroline-5-carboxylate reductase (EC 1.5.1.2), encoded by lacy:A4V08_25040 or fpla:A4U99_07255.
- NAD + L-Proline <=> NADH + 2 H+ + 1-Pyrroline-5-carboxylate in the cytosol. 1-pyrroline-5-carboxylate reductase (EC 1.5.1.2), encoded by lacy:A4V08_25040 or fpla:A4U99_07255.
- L-Proline => D-Proline in the cytosol. Proline Racemase (EC 5.1.1.4), encoded by apra:G3A50_21160.
- (R)-Lipoic acid + 5-Aminopentanoate <=> D-Proline + Dihydrolipoate in the cytosol. 5-Aminopentanoate:lipoate oxidoreductase (cyclizing) (EC 1.21.4.1), encoded by cbol:CGC65_17860 or ccha:ELD05_12230 or vcp:H9L18_10975.
- L-Glutamate + N-Acetylornithine <=> Ornithine + N-Acetyl-L-glutamate in the cytosol. 2-N-acetyl-L-ornithine:L-glutamate N-acetyltransferase (EC 2.3.1.35), encoded by cbol:CGC65_21905.
- H2O + L-Arginine <=> Ornithine + Urea in the cytosol. ARGINASE-RXN (EC 3.5.3.1), encoded by ckp:ckrop_0009.
- ATP + N-Acetyl-L-glutamate <=> ADP + n-acetylglutamyl-phosphate in the cytosol. ACETYLGLUTKIN-RXN (EC 2.7.2.8), encoded by lacy:A4V08_09075.
- n-acetylglutamyl-phosphate + NADPH + H+ <=> 2-Acetamido-5-oxopentanoate + NADP + Phosphate in the cytosol. N-Acetyl-G-Glutamyl-Phosphate Reductase, Irreversible, Mitochondrial (EC 1.2.1.38), encoded by cbol:CGC65_21915.
- 2-Oxoglutarate + N-Acetylornithine <=> L-Glutamate + 2-Acetamido-5-oxopentanoate in the cytosol. 2-N-acetyl-L-ornithine:2-oxoglutarate 5-aminotransferase (EC 2.6.1.11), encoded by cbol:CGC65_21895.
- Acetyl-CoA + L-Glutamate => N-Acetyl-L-glutamate + CoA + H+ in the cytosol. Amino-Acid N-Acetyltransferase (EC 2.3.1.1), encoded by amyt:AMYT_1720 or meu:ACJ67_12420 or dsy:DSY1415 or mby:MSBRM_0322 or paed:G5B38_17770 or pmic:NW74_06875 or lacy:A4V08_09085 or cbol:CGC65_21905.
- gamma-Glutamyl-GABA + H2O <=> L-Glutamate + GABA in the cytosol. 4-(Glutamylamino)butanoate amidohydrolase (EC 3.5.1.94), encoded by pgz:C2E15_13345.
- ATP + L-Glutamate <=> ADP + L-Glutamyl 5-phosphate in the cytosol. ATP-L-glutamate 5-phosphotransferase (EC 2.7.2.11), encoded by cbol:CGC65_13825.
- L-Glutamyl 5-phosphate + NADPH + H+ => L-Glutamate5-semialdehyde + NADP + Phosphate in the cytosol. Glutamate-5-Semialdehyde Dehydrogenase, Glyoxysome (EC 1.2.1.41), encoded by cbol:CGC65_13835.
- (2S,4R)-2-amino-4-hydroxypentanedioate + 2-Oxoglutarate <=> (2R)-2-hydroxy-4-oxopentanedioate + L-Glutamate in the cytosol. L-erythro-4-Hydroxyglutamate:2-oxoglutarate aminotransferase (EC 2.6.1.1, 2.6.1.23), encoded by cbol:CGC65_12180.
- 4-Aminobutanal + H2O + NADP <=> GABA + NADPH + 2 H+ in the cytosol. 4-Aminobutyraldehyde:NAD+ oxidoreductase (EC 1.2.1.3), encoded by csh:Closa_1722.
- H2O + NAD + 4-Aminobutanal <=> NADH + 2 H+ + GABA in the cytosol. 1-pyrroline dehydrogenase (EC 1.2.1.-, 1.2.1.19, 1.2.1.3), encoded by csh:Closa_1722.
- Carbamoylphosphate + N-Acetylornithine => N-Acetyl-L-citrulline + Phosphate + H+ in the cytosol. carbamoyl-phosphate:N2-acetyl-L-ornithine carbamoyltransferase (EC 2.1.3.9), encoded by atm:ANT_01250 or bpj:B2904_orf2101.
- Allophanate + H2O + 3 H+ => 2 CO2 + 2 NH3 in the cytosol. Urea-1-carboxylate amidohydrolase (EC 3.5.1.54), encoded by ndp:E2C04_14660.
- Creatinine + H2O + H+ <=> N-Methylhydantoin + NH3 in the cytosol. Creatinine iminohydrolase (EC 3.5.4.1, 3.5.4.21), encoded by ctc:CTC_01883 or loki:Lokiarch_40350.
- 2 H2O + ATP + N-Methylhydantoin => N-Carbamoylsarcosine + ADP + Phosphate + 2 H+ in the cytosol. N-Methylimidazolidine-2,4-dione amidohydrolase (ATP-hydrolysing) (EC 3.5.2.14), encoded by htq:FRZ44_53820 or gfe:Gferi_09750 or lacy:A4V08_26365 or papi:SG18_09075 or pri:PRIO_4581.
- trans-4-Hydroxy-L-proline + NAD <=> 3-Hydroxy-L-1-pyrroline-5-carboxylate + NADH + 2 H+ in the cytosol. HPROa (EC 1.5.1.2), encoded by lacy:A4V08_25040 or fpla:A4U99_07255.
- NADP + trans-4-Hydroxy-L-proline <=> NADPH + 2 H+ + 3-Hydroxy-L-1-pyrroline-5-carboxylate in the cytosol. L-hydroxyproline dehydrogenase (NADP) (EC 1.5.1.2), encoded by lacy:A4V08_25040 or fpla:A4U99_07255.
- 4-Guanidinobutanamide + H2O => 4-Guanidinobutanoate + NH3 in the cytosol. 4-Guanidinobutanamide amidohydrolase (EC 3.5.1.4), encoded by lagg:B0E33_10030 or cva:CVAR_0205 or mvq:MYVA_1393 or csh:Closa_2302 or vei:Veis_0353 or fbt:D770_25305 or lys:LBYS11_18540.
- N4-Acetylaminobutanal + H2O + NAD <=> 4-Acetamidobutanoate + NADH + 2 H+ in the cytosol. N4-Acetylaminobutanal:NAD+ oxidoreductase (EC 1.2.1.3), encoded by csh:Closa_1722.
- L-Arginine + H+ <=> CO2 + Agmatine in the cytosol. ARGDC (EC 4.1.1.19), encoded by cbol:CGC65_00185.
- Agmatine + H2O => N-Carbamoylputrescine + NH3 in the cytosol. AGMATINE-DEIMINASE-RXN (EC 3.5.3.12), encoded by lacy:A4V08_12370 or ele:Elen_2192 or eyy:EGYY_02320.
- N-Carbamoylputrescine + H2O + 2 H+ => Putrescine + CO2 + NH3 in the cytosol. N-Carbamoylputrescine amidohydrolase (EC 3.5.1.53), encoded by drm:Dred_1548.
- Acetyl-CoA + Putrescine => N-Acetylputrescine + CoA + H+ in the cytosol. Acetyl-Coa:Putrescine N-Acetyltransferase (EC 2.3.1.57), encoded by capf:FOC45_08300 or fpla:A4U99_17655 or bhl:Bache_2540 or hdl:HALDL1_16270 or hmu:Hmuk_3105.
- H2O + Agmatine => Urea + Putrescine in the cytosol. Agmatinase (EC 3.5.3.11), encoded by chy:CHY_0471.
- Creatinine + H2O <=> Creatine in the cytosol. Creatinine amidohydrolase (EC 3.5.2.10), encoded by lacy:A4V08_13910 or cpf:CPF_0751.
- gamma-L-Glutamylputrescine + H2O + O2 => gamma-glutamyl-gamma-butyraldehyde + NH3 + H2O2 in the cytosol. rxn05124 (EC 1.4.3.-, 1.4.3.M3), encoded by btt:HD73_0482.
- H2O + L-Arginine => NH3 + Citrulline in the cytosol. ARGININE-DEIMINASE-RXN (EC 3.5.3.6), encoded by lbw:C3V36_00585.
- trans-4-Hydroxy-L-proline <=> cis-4-Hydroxy-D-proline in the cytosol. trans-4-Hydroxy-L-proline 2-epimerase (EC 5.1.1.8), encoded by gma:AciX8_4767.
- D-Aspartate + 4-Hydroxy-2-oxoglutarate <=> 4-Hydroxy-L-glutamate + Oxaloacetate in the cytosol. D-Aspartate:2-oxoglutarate aminotransferase (EC 2.6.1.21), encoded by cbol:CGC65_21990.
- NH3 + 2,5-Dioxopentanoate => 1-Pyrroline-4-hydroxy-2-carboxylate + H2O + H+ in the cytosol. 1-Pyrroline-4-hydroxy-2-carboxylate aminohydrolase (decyclizing) (EC 3.5.4.22), encoded by peh:Spb1_34760.

Genes: mym:A176_004799, psab:PSAB_13670, paen:P40081_19225, rbz:B9057_07555, cbar:PATL70BA_2441, atm:ANT_01250, bpj:B2904_orf2101, ndp:E2C04_14660, amyt:AMYT_1720, meu:ACJ67_12420, dsy:DSY1415, mby:MSBRM_0322, paed:G5B38_17770, pmic:NW74_06875, lacy:A4V08_09085, cbol:CGC65_21905, ctc:CTC_01883, loki:Lokiarch_40350, lacy:A4V08_25040, fpla:A4U99_07255, lacy:A4V08_12370, ele:Elen_2192, eyy:EGYY_02320, lagg:B0E33_10030, cva:CVAR_0205, mvq:MYVA_1393, csh:Closa_2302, vei:Veis_0353, fbt:D770_25305, lys:LBYS11_18540, htq:FRZ44_53820, gfe:Gferi_09750, lacy:A4V08_26365, papi:SG18_09075, pri:PRIO_4581, cbol:CGC65_17860, ccha:ELD05_12230, vcp:H9L18_10975, pmic:NW74_01345, eyy:EGYY_02300, ccha:ELD05_04980, tli:Tlie_1727, lacy:A4V08_05400, kcr:Kcr_0501, rgn:RGna_12855, cbol:CGC65_13835, drm:Dred_1548, toc:Toce_0467, raq:Rahaq2_2423, capf:FOC45_08300, fpla:A4U99_17655, bhl:Bache_2540, hdl:HALDL1_16270, hmu:Hmuk_3105, csh:Closa_1722, cbol:CGC65_00185, chy:CHY_0471, pgz:C2E15_13345, lacy:A4V08_13910, cpf:CPF_0751, cbol:CGC65_13825, btt:HD73_0482, cbol:CGC65_12180, lbw:C3V36_00585, cbol:CGC65_21915, cbol:CGC65_21895, gma:AciX8_4767, lacy:A4V08_09075, ckp:ckrop_0009, apra:G3A50_21160, cbol:CGC65_21990, peh:Spb1_34760